EMBL GEMs Pseudohongiella acticola KCTC 42131: Transport, extracellular
Organism: Pseudohongiella acticola KCTC 42131
19 reactions and 13 genes.
The model file names no subsystems; reactions are grouped by the subsystem or pathway that their identifiers have in BiGG, VMH, KEGG or MetaCyc, so a group may be only a fragment of its pathway.

reaction | equation | compartment | EC | gene rule | PMID
ACALDt: Acetaldehyde reversible transport | Acetaldehyde [extracellular space] <-> Acetaldehyde [cytosol] | several | - | none (spontaneous) | -
ALAt2r: L alanine reversible transport via proton symport | L-Alanine [extracellular space] + H+ [extracellular space] <-> L-Alanine [cytosol] + H+ [cytosol] | several | - | WP_070117802.1 or WP_070117969.1 or WP_070118735.1 | -
ALAt4: Alanine-Sodium symporter | L-Alanine [extracellular space] + Sodium [extracellular space] -> L-Alanine [cytosol] + Sodium [cytosol] | several | - | WP_070118735.1 | -
BZt: Benzoate transport (diffusion) | Benzoate [extracellular space] <-> Benzoate [cytosol] | several | - | none (spontaneous) | -
CHLt2: Choline transport via proton symport | Choline [extracellular space] + H+ [extracellular space] <-> Choline [cytosol] + H+ [cytosol] | several | - | WP_083264515.1 | -
CO2t: CO2 transporter via diffusion | CO2 [extracellular space] <-> CO2 [cytosol] | several | - | none (spontaneous) | -
ETHAt: Ethanolamine transport via diffusion  extracellular | Ethanolamine [extracellular space] <-> Ethanolamine [cytosol] | several | - | - | -
GLYt2r: Glycine reversible transport via proton symport | Glycine [extracellular space] + H+ [extracellular space] <-> Glycine [cytosol] + H+ [cytosol] | several | - | WP_070118735.1 | -
H2Ot: H2O transport via diffusion | H2O [extracellular space] <-> H2O [cytosol] | several | - | none (spontaneous) | -
H2St | Hydrogen sulfide [extracellular space] <-> Hydrogen sulfide [cytosol] | several | - | none (spontaneous) | -
Kt2r: Potassium reversible transport  via proton symport | H+ [extracellular space] + Potassium [extracellular space] -> H+ [cytosol] + Potassium [cytosol] | several | - | WP_070117173.1 | -
NAt3_1: Sodium proton antiporter  HNA is 11 | Sodium [cytosol] + H+ [extracellular space] -> H+ [cytosol] + Sodium [extracellular space] | several | - | WP_070115459.1 or WP_070115460.1 or WP_070115530.1 or WP_070118229.1 | -
NH4t: Ammonia reversible transport | Ammonium [extracellular space] <-> Ammonium [cytosol] | several | - | WP_070118275.1 (can also be spontaneous) | -
NOt: NO transport (diffusion) | Nitric oxide [extracellular space] <-> Nitric oxide [cytosol] | several | - | - | -
O2t: O2 transport  diffusion | O2 [extracellular space] <-> O2 [cytosol] | several | - | none (spontaneous) | -
PIt2r: Phosphate reversible transport via symport | H+ [extracellular space] + Phosphate [extracellular space] <-> H+ [cytosol] + Phosphate [cytosol] | several | - | WP_083264438.1 | -
PTRCORNt7: Putrescine/ornithine antiporter | Ornithine [cytosol] + Putrescine [extracellular space] <-> Putrescine [cytosol] + Ornithine [extracellular space] | several | - | WP_083264512.1 | -
SO4t4_2: SO4t4 2 | 2 Sodium [extracellular space] + Sulfate [extracellular space] -> 2 Sodium [cytosol] + Sulfate [cytosol] | several | - | WP_070116146.1 | -
SPMDt3: Spermidine transport out via proton antiport | Spermidine [cytosol] + H+ [extracellular space] -> H+ [cytosol] + Spermidine [extracellular space] | several | - | - | -